Flp/Tad pili in Desulfococcus multivorans DSM 2059

Genome GCF_002009335.2 (Thermodesulfobacteriota); 10 of 12 orthologous groups present.

- CpaA, Flp/Tad pilus assembly peptidase CpaA/TadV (COG4960): B2D07_RS09670 (WP_020878172.1, 186 aa)
- CpaB, Flp/Tad pilus assembly protein CpaB/RcpC (COG3745): B2D07_RS09675 (WP_020878171.1, 292 aa)
- CpaC, Flp/Tad pilus assembly secretin CpaC/RcpA (COG4964): B2D07_RS09680 (WP_040416560.1, 475 aa)
- CpaE, Flp/Tad pilus assembly ATPase CpaE/TadZ, contains N-terminal REC/TadZ_N domain (COG4963): B2D07_RS09690 (WP_020878168.1, 388 aa)
- CpaF, Flp/Tad pilus assembly ATPase CpaF/TadA (COG4962): B2D07_RS09695 (WP_020878167.1, 465 aa)
- Flp, Flp/Tad pilus pilin protein Flp (COG3847): B2D07_RS09660 (WP_020878072.1, 66 aa)
- TadB, Flp/Tad pilus assembly platform protein TadB (COG4965): B2D07_RS09700 (WP_020878166.1, 324 aa)
- TadC, Flp/Tad pilus assembly platform protein TadC (COG2064): B2D07_RS09710 (WP_159449704.1, 157 aa)
- TadD, Flp/Tad pilus assembly pilotin TadD, contains TPR repeats (COG5010): B2D07_RS06365 (WP_020876566.1, 205 aa), B2D07_RS09715 (WP_020878163.1, 334 aa), B2D07_RS10560 (WP_020878597.1, 596 aa), B2D07_RS10940 (WP_020877522.1, 238 aa)
- TadE, Flp/Tad pilus assembly protein TadE/TadG (TadG includes C-terminal von Willebrand factor A (vWFA) domain) (COG4961): B2D07_RS09815 (WP_020878275.1, 157 aa), B2D07_RS09820 (WP_020878274.1, 450 aa), B2D07_RS20370 (WP_020878276.1, 163 aa)
Not found in this genome: RcpB (COG6008), TadF (COG6007)
